Organism: Allosphingosinicella indica. Proteins placed by automatic annotation (unreviewed entries).

Sub-pathway: pyridoxal 5'-phosphate from pyridoxine 5'-phosphate
Step 1 of 1: pyridoxal 5'-phosphate synthase (EC 1.4.3.5). Genes: pdxH (SAMN06295910_1601, A0A1X7GDS7)
  pyridoxine 5'-phosphate + O2 = pyridoxal 5'-phosphate + H2O2 [RHEA:15149]
  pyridoxamine 5'-phosphate + O2 + H2O = pyridoxal 5'-phosphate + H2O2 + NH4(+) [RHEA:15817]

Pathway: pyridoxal 5'-phosphate salvage (cofactor metabolism) in Allosphingosinicella indica.
